MapMan bin: Protein biosynthesis > ribosome biogenesis > small ribosomal subunit (SSU) > SSU proteome > component RPS29
Species: Zoysia japonica ssp. nagirizaki
Database: MapMan bin assignment (PLAZA 5.0)
Identifier: 17.1.3.1.31
Parent bin: Protein biosynthesis > ribosome biogenesis > small ribosomal subunit (SSU) > SSU proteome

Genes assigned to this bin (4):
- Zjn_sc00038.1.g00810.1.sm.mkhc
- Zjn_sc00096.1.g01330.1.am.mkhc
- Zjn_sc00113.1.g00230.1.sm.mkhc
- Zjn_sc00192.1.g00070.1.sm.mkhc
